Fatty Acid Metabolism in Mucilaginibacter mallensis MP1X4
Subsystem of EMBL GEMs Mucilaginibacter mallensis MP1X4, a genome-scale metabolic model of Mucilaginibacter mallensis MP1X4. It holds 5 reactions and 1 gene.
The model file names no subsystems; reactions are grouped by the subsystem or pathway that their identifiers have in BiGG, VMH, KEGG or MetaCyc, so a group may be only a fragment of its pathway.

reaction | equation | compartment | EC | gene rule | PMID
Fatty acid oxidation (tetradecanoate) | ATP + 7 CoA + 6 FAD + 6 H2O + 6 NAD+ + Tetradecanoate (n-C14:0) → 7 Acetyl-CoA + AMP + 6 FADH2 + 6 H+ + 6 NADH + Diphosphate | cytosol | - | - | -
FAO10 | ATP + 9 CoA + 7 FAD + 8 H2O + 8 NAD+ + Octadecenoate (n-C18:1) → 9 Acetyl-CoA + AMP + 7 FADH2 + 8 H+ + 8 NADH + Diphosphate | cytosol | - | - | -
Fatty acid oxidation (n-C16:0) | ATP + 8 CoA + 7 FAD + 7 H2O + Hexadecanoate (n-C16:0) + 7 NAD+ → 8 Acetyl-CoA + AMP + 7 FADH2 + 7 H+ + 7 NADH + Diphosphate | cytosol | - | - | -
Fatty acid oxidation (octadecanoate) | ATP + 9 CoA + 8 FAD + 8 H2O + 8 NAD+ + Octadecanoate (n-C18:0) → 9 Acetyl-CoA + AMP + 8 FADH2 + 8 H+ + 8 NADH + Diphosphate | cytosol | - | - | -
PLCD | H2O + Phosphatidyl 1D myo inositol → 1,2-Diacyl-sn-glycerol (dihexadecanoyl, n-C16:0) + H+ + 1D-myo-Inositol 1-phosphate | cytosol | - | WP_091373598.1 | -